MapMan bin: Redox homeostasis > thiol-based redox regulation > thioredoxin activities > O-type thioredoxin
Species: Glycine max
Database: MapMan bin assignment (MapMan store resource 533)
Identifier: 10.4.3.3
Parent bin: Redox homeostasis > thiol-based redox regulation > thioredoxin activities

Genes assigned to this bin (2):
- LOC100500492 (uncharacterized LOC100500492)
- LOC100799935 (thioredoxin O1, mitochondrial)
